# Exopolysaccharide biosynthesis - Sulfitobacter sp. SK012
KEGG pathway sulz00543
Organism: Sulfitobacter sp. SK012 (Prokaryotes > Bacteria > Alphaproteobacteria > Sulfitobacter)
Genes are placed on KEGG's reference pathway by orthology. The organism may not use every step.
Class: Metabolism > Glycan biosynthesis and metabolism

Extracellular polysaccharides or exopolysaccharides (EPS) are diverse macromolecules synthesized by microorganisms and secreted into the surrounding environment. Major parts of biofilms for bacterial communities are formed by exopolysaccharides, such as colonic acid, alginate, Psl polysaccharide, poly-N-acetyl-glucosamine and vibrio polysaccharide. Other examples of EPSs include amylovoran and stewartan in plant-pathogenic bacteria, as well as industrially used xanthan.

Genes:
* C1J03_23170: transcriptional regulator [K19290; EC 2.4.1.33]
* C1J03_23200: membrane-bound O-acyltransferase family protein [K19294]
* C1J03_22385: hypothetical protein [K19294]
* C1J03_23195: hypothetical protein [K19295]
* C1J03_23205: hypothetical protein [K19296]
* C1J03_23190: hypothetical protein [K19293]
* cysE (C1J03_13995): serine O-acetyltransferase [K00640; EC 2.3.1.30]
* C1J03_11570: exosortase [K13665]
* C1J03_12080: exopolysaccharide biosynthesis protein [K16566]
